A KEGG organism pathway
Organism: Mus caroli (Ryukyu mouse) (Eukaryotes > Animals > Mammals > Rodents)
Genes are placed on KEGG's reference pathway by orthology. The organism may not use every step.

Reaction sequence 1
(1) Ammonia => Carbamoyl phosphate. 2 ATP + Ammonia + CO2 + H2O <=> 2 ADP + Orthophosphate + Carbamoyl phosphate (R00149, EC 6.3.4.16). Catalysed by carbamoyl-phosphate synthase (ammonia): Cps1 (110289777).
(2) Carbamoyl phosphate + L-Ornithine => L-Citrulline. Carbamoyl phosphate + L-Ornithine <=> Orthophosphate + L-Citrulline (R01398, EC 2.1.3.3). Catalysed by ornithine carbamoyltransferase: Otc (110287270).
(3) L-Citrulline + L-Aspartate => N-(L-Arginino)succinate. ATP + L-Citrulline + L-Aspartate <=> AMP + Diphosphate + N-(L-Arginino)succinate (R01954, EC 6.3.4.5). Catalysed by argininosuccinate synthase: Ass1 (110308600).
(4) N-(L-Arginino)succinate => L-Arginine + Fumarate. N-(L-Arginino)succinate <=> Fumarate + L-Arginine (R01086, EC 4.3.2.1). Catalysed by argininosuccinate lyase: Asl (110295477).
(5) L-Arginine => L-Ornithine + Urea. L-Arginine + H2O <=> L-Ornithine + Urea (R00551, EC 3.5.3.1). Catalysed by arginase: Arg1 (110303027), Arg2 (110306718).

Reaction sequence 2 (genes listed for only part of it)
(1) Ammonia => L-Glutamine. ATP + L-Glutamate + Ammonia <=> ADP + Orthophosphate + L-Glutamine (R00253, EC 6.3.1.2). Catalysed by glutamine synthetase: Glul (110296271).
(2) L-Glutamine => Carbamoyl phosphate. 2 ATP + L-Glutamine + HCO3- + H2O <=> 2 ADP + Orthophosphate + L-Glutamate + Carbamoyl phosphate (R00575, EC 6.3.5.5). Catalysed by carbamoyl-phosphate synthase / aspartate carbamoyltransferase / dihydroorotase: Cad (110294100).
(3) Carbamoyl phosphate => L-Citrulline. Reaction R01398 (Otc), as in step 2 of reaction sequence 1.
(4) L-Citrulline => N-(L-Arginino)succinate. Reaction R01954 (Ass1), as in step 3 of reaction sequence 1.
(5) N-(L-Arginino)succinate => L-Arginine. Reaction R01086 (Asl), as in step 4 of reaction sequence 1.
(6) L-Arginine => CO2 + Ammonia. Reaction R13308. No gene is listed for this step.

Further reactions
L-Glutamate => N-Acetyl-L-glutamate. Acetyl-CoA + L-Glutamate <=> CoA + N-Acetyl-L-glutamate (R00259, EC 2.3.1.1). Catalysed by N-acetylglutamate synthase: Nags (110305773).
N-Acetylornithine => L-Ornithine. N-Acetylornithine + H2O <=> Acetate + L-Ornithine (R00669, EC 3.5.1.14). Catalysed by aminoacylase: Acy1 (110301037).
L-Glutamate <=> Ammonia. L-Glutamate + NAD+ + H2O <=> 2-Oxoglutarate + Ammonia + NADH + H+ (R00243, EC 1.4.1.3). Catalysed by glutamate dehydrogenase (NAD(P)+): Glud1 (110309726).
L-Glutamate <=> Ammonia. L-Glutamate + NADP+ + H2O <=> 2-Oxoglutarate + Ammonia + NADPH + H+ (R00248, EC 1.4.1.3). Catalysed by glutamate dehydrogenase (NAD(P)+): Glud1.
L-Arginine <=> L-Citrulline. 2 L-Arginine + 4 Oxygen + 3 NADPH + 3 H+ <=> 2 Nitric oxide + 2 L-Citrulline + 3 NADP+ + 4 H2O (R00557, EC 1.14.13.39). Catalysed by nitric-oxide synthase, brain: Nos1 (110294416); nitric-oxide synthase, inducible: Nos2 (110304621); nitric-oxide synthase, endothelial: Nos3 (110293897).
L-Glutamine => Ammonia. L-Glutamine + H2O <=> L-Glutamate + Ammonia (R00256, EC 3.5.1.2, 6.3.5.5). Catalysed by glutaminase: Gls (110292585), Gls2 (110304085); carbamoyl-phosphate synthase / aspartate carbamoyltransferase / dihydroorotase: Cad.
2-Oxoglutarate => L-Glutamate. L-Alanine + 2-Oxoglutarate <=> Pyruvate + L-Glutamate (R00258, EC 2.6.1.2). Catalysed by alanine transaminase: Gpt2 (110299696), Gpt (110310118).
2-Oxoglutarate => L-Glutamate. L-Aspartate + 2-Oxoglutarate <=> Oxaloacetate + L-Glutamate (R00355, EC 2.6.1.1). Catalysed by aspartate aminotransferase, cytoplasmic: Got1 (110285643), Got1l1 (110300511); aspartate aminotransferase, mitochondrial: Got2 (110300885).

Compounds on the reference map, across all species
CO2; Ammonia; L-Glutamate; 2-Oxoglutarate; L-Aspartate; L-Arginine; L-Glutamine; L-Ornithine; Urea; Fumarate; Carbamoyl phosphate; HCO3-; L-Citrulline; N-Acetylornithine; N-Acetyl-L-glutamate; Urea-1-carboxylate; N-Acetyl-L-glutamate 5-semialdehyde; N-(L-Arginino)succinate; N-Acetyl-L-glutamate 5-phosphate; N-Acetyl-L-citrulline; LysW-L-glutamate; LysW-L-glutamyl 5-phosphate; LysW-L-glutamate 5-semialdehyde; LysW-L-ornithine

Name of this pathway: Arginine biosynthesis - Mus caroli (Ryukyu mouse)
KEGG pathway mcal00220
Class: Metabolism > Amino acid metabolism

Modules complete in this genome
Urea cycle (M00029)
Arginine biosynthesis, ornithine => arginine (M00844)

Related pathways
Citrate cycle (TCA cycle); Pyrimidine metabolism; Alanine, aspartate and glutamate metabolism; Arginine and proline metabolism; D-Amino acid metabolism; Nitrogen metabolism
